L-isoleucine biosynthesis in Citrobacter arsenatis

Class: Amino-acid biosynthesis. Proteins placed by automatic annotation (unreviewed entries).

Sub-pathway: 2-oxobutanoate from L-threonine
Step 1 of 1: threonine ammonia-lyase (EC 4.3.1.19). Genes: ilvA (E1B03_01250, A0A4P6WJA0)
  L-threonine = 2-oxobutanoate + NH4(+) [RHEA:22108]

Sub-pathway: L-isoleucine from 2-oxobutanoate
Step 1 of 4: acetolactate synthase (EC 2.2.1.6). Genes: E1B03_01230 (A0A4P6WES1), ilvI (E1B03_04935, A0A4P6WGL7), ilvN (E1B03_04940, A0A4P6WJK4), ilvB (E1B03_25985, A0A4P6WQ26), ilvN (E1B03_25980, A0A4P6WWY5)
  2 pyruvate + H(+) = (2S)-2-acetolactate + CO2 [RHEA:25249]
Step 2 of 4: ketol-acid reductoisomerase (NADP(+)) (EC 1.1.1.86); ketol-acid reductoisomerase [NAD(P)(+)] (EC 1.1.1.383). Genes: ilvC (E1B03_01265, A0A4P6WEW5)
  (2R)-2,3-dihydroxy-3-methylbutanoate + NADP(+) = (2S)-2-acetolactate + NADPH + H(+) [RHEA:22068]
  (2R,3R)-2,3-dihydroxy-3-methylpentanoate + NADP(+) = (S)-2-ethyl-2-hydroxy-3-oxobutanoate + NADPH + H(+) [RHEA:13493]
Step 3 of 4: dihydroxy-acid dehydratase (EC 4.2.1.9). Genes: ilvD (E1B03_12315, A0A4P6WK53)
  (2R)-2,3-dihydroxy-3-methylbutanoate = 3-methyl-2-oxobutanoate + H2O [RHEA:24809]
Step 3 of 4: dihydroxy-acid dehydratase (EC 4.2.1.9). Genes: ilvD (E1B03_01245, A0A4V1A9K2)
  (2R,3R)-2,3-dihydroxy-3-methylpentanoate = (S)-3-methyl-2-oxopentanoate + H2O [RHEA:27694]
  (2R)-2,3-dihydroxy-3-methylbutanoate = 3-methyl-2-oxobutanoate + H2O [RHEA:24809]
Step 4 of 4: branched-chain-amino-acid transaminase (EC 2.6.1.42). Genes: ilvE (E1B03_01240, A0A4P6WDY0)
  L-valine + 2-oxoglutarate = 3-methyl-2-oxobutanoate + L-glutamate [RHEA:24813]
  L-leucine + 2-oxoglutarate = 4-methyl-2-oxopentanoate + L-glutamate [RHEA:18321]
  L-isoleucine + 2-oxoglutarate = (S)-3-methyl-2-oxopentanoate + L-glutamate [RHEA:24801]
